Organism: Zea mays NC358
Source: MaizeGDB_E2P2_NC358 E2P2 pathway table (computationally predicted pathway/genome database)

Reaction steps:
1. UDP-α-D-glucose <=> UDP-α-D-galactose (EC 5.1.3.2)
   enzyme: UDP-glucose 4-epimerase, encoded by Zm00037ab017220, Zm00037ab042860, Zm00037ab098010, Zm00037ab323560

Genes (4): Zm00037ab017220, Zm00037ab042860, Zm00037ab098010, Zm00037ab323560

The pathway described above is: UDP-α-D-galactose biosynthesis

Identifier: PWY-7344
Synonyms: UDP-D-galactose biosynthesis
Pathway class: UDP-sugar Biosynthesis
Linked pathways: UDP-α-D-glucose -> UDP-α-D-glucose biosynthesis I
Evidence in the reference record: experimental

Summary (from the reference record of this pathway):
UDP-α-D-galactose is the activated form of D-galactopyranose. While it is often produced as an intermediate of galactose catabolism (see D-galactose degradation I (Leloir pathway)), this nucleotide sugar is also involved in the production of many types of polysaccharides, glycans, and glycoconjugates in both prokaryotes and eukaryotes. In prokaryotes, UDP-α-D-galactose is a common precursor for O-antigens and S-layer polysaccharides (see superpathway of UDP-glucose-derived O-antigen building blocks biosynthesis), protein glycosylation (see for example protein O-glycosylation (bacterial)) and cell wall polymers (see mycolyl-arabinogalactan-peptidoglycan complex biosynthesis). A few examples for eukaryotic polysaccharides whose biosynthesis requires UDP-α-D-galactose include xyloglucans (xyloglucan biosynthesis), glycolipids (galactolipid biosynthesis I), glycosaminoglycans (glycosaminoglycan-protein linkage region biosynthesis), glycoalkaloids (α-solanine/α-chaconine biosynthesis), fagopyritols (A series fagopyritols biosynthesis) and saponins (soybean saponin I biosynthesis).
